Molybdopterin biosynthesis in Acidovorax delafieldii 2AN

Class: Cofactor biosynthesis. Proteins placed by automatic annotation (unreviewed entries).

Member: molybdopterin synthase (EC 2.8.1.12). Genes: AcdelDRAFT_2739 (C5T759)
  2 [molybdopterin-synthase sulfur-carrier protein]-C-terminal-Gly-aminoethanethioate + cyclic pyranopterin phosphate + H2O = molybdopterin + 2 [molybdopterin-synthase sulfur-carrier protein]-C-terminal Gly-Gly + 2 H(+) [RHEA:26333]
Member: molybdopterin adenylyltransferase (EC 2.7.7.75). Genes: AcdelDRAFT_0755 (C5T1H5)
  molybdopterin + ATP + H(+) = adenylyl-molybdopterin + diphosphate [RHEA:31331]
Member: molybdopterin molybdotransferase (EC 2.10.1.1). Genes: AcdelDRAFT_2195 (C5T5L5), AcdelDRAFT_2731 (C5T751)
  adenylyl-molybdopterin + molybdate = Mo-molybdopterin + AMP + H(+) [RHEA:35047]
Member: GTP 3',8-cyclase (EC 4.1.99.22). Genes: moaA (AcdelDRAFT_2199, C5T5L9)
  GTP + AH2 + S-adenosyl-L-methionine = (8S)-3',8-cyclo-7,8-dihydroguanosine 5'-triphosphate + 5'-deoxyadenosine + L-methionine + A + H(+) [RHEA:49576]
Member: cyclic pyranopterin monophosphate synthase (EC 4.6.1.17). Genes: moaC (AcdelDRAFT_2066, C5T586)
  (8S)-3',8-cyclo-7,8-dihydroguanosine 5'-triphosphate = cyclic pyranopterin phosphate + diphosphate [RHEA:49580]
